# Fructose and mannose metabolism - Alcaligenes aquatilis
KEGG pathway aaqu00051
Organism: Alcaligenes aquatilis (Prokaryotes > Bacteria > Betaproteobacteria > Alcaligenes)
Derived from the reference map by orthology, which does not show that the pathway is active here.
Only part of this genome's gene assignments is listed here.
Class: Metabolism > Carbohydrate metabolism

Reactions:
* D-Mannose 6-phosphate <=> D-Mannose 1-phosphate (R01818, EC 5.4.2.8). Catalysed by phosphomannomutase / phosphoglucomutase: D3M96_03760.
* D-Fructose 1,6-bisphosphate => D-Fructose 6-phosphate. D-Fructose 1,6-bisphosphate + H2O <=> D-Fructose 6-phosphate + Orthophosphate (R00762, EC 3.1.3.11). Catalysed by fructose-1,6-bisphosphatase I: D3M96_13305.
* D-Fructose 1,6-bisphosphate <=> D-Glyceraldehyde 3-phosphate. D-Fructose 1,6-bisphosphate <=> Glycerone phosphate + D-Glyceraldehyde 3-phosphate (R01068, EC 4.1.2.13). Catalysed by fructose-bisphosphate aldolase, class II: D3M96_04470.
* D-Glyceraldehyde 3-phosphate <=> Glycerone phosphate (R01015, EC 5.3.1.1). Catalysed by triosephosphate isomerase (TIM): D3M96_14085.
* D-Fructose 1-phosphate <=> Glycerone phosphate + D-Glyceraldehyde (R02568, EC 4.1.2.13). Catalysed by fructose-bisphosphate aldolase, class II: D3M96_04470.
* D-Mannose => D-Mannose 6-phosphate. Protein N(pi)-phospho-L-histidine + D-Mannose <=> Protein histidine + D-Mannose 6-phosphate (R02630, EC 2.7.1.191). Catalysed by mannose PTS system EIIA component: D3M96_09905.
* L-Rhamnonate => 2-Dehydro-3-deoxy-L-rhamnonate. L-Rhamnonate <=> 2-Dehydro-3-deoxy-L-rhamnonate + H2O (R03774, EC 4.2.1.90). Catalysed by L-rhamnonate dehydratase: D3M96_02345.
* L-Fuculose 1-phosphate => (S)-Lactaldehyde + Glycerone phosphate. L-Fuculose 1-phosphate <=> Glycerone phosphate + (S)-Lactaldehyde (R02262, EC 4.1.2.17). Catalysed by L-fuculose-phosphate aldolase: D3M96_03525, D3M96_18090.
